Organism: Setaria italica
Source: MapMan bin assignment (PLAZA 5.0)

Genes assigned to this bin (2):
- Seita.2G316900
- Seita.6G092700

MapMan bin: Protein modification > glycosylation > N-linked glycosylation > dolichol-phosphate-linked oligosaccharide precursor assembly > flippase (RFT1)
Identifier: 18.1.1.4.12
Parent bin: Protein modification > glycosylation > N-linked glycosylation > dolichol-phosphate-linked oligosaccharide precursor assembly
